A KEGG organism pathway
Organism: Planococcus antarcticus (Prokaryotes > Bacteria > Bacilli > Planococcus)
Derived from the reference map by orthology, which does not show that the pathway is active here.

## Genes
- BBH88_01925: flagellar hook-basal body complex protein FliE [K02408]
- BBH88_01920: flagellar M-ring protein FliF [K02409]
- BBH88_01915: flagellar motor switch protein FliG [K02410]
- BBH88_01910: flagellar assembly protein FliH [K02411]
- BBH88_01905: flagellar protein export ATPase FliI [K02412; EC 7.4.2.8]
- BBH88_01900: flagellar export protein FliJ [K02413]
- BBH88_01895: flagellar hook-length control protein FliK [K02414]
- BBH88_01980: flagellar basal body-associated protein FliL [K02415]
- BBH88_01875: flagellar motor switch protein FliM [K02416]
- BBH88_01870: flagellar motor switch protein FliN [K02417]
- BBH88_01865: flagellar biosynthesis protein FliZ [K02418]
- BBH88_01860: flagellar biosynthetic protein FliP [K02419]
- BBH88_01855: EscS/YscS/HrcS family type III secretion system export apparatus protein [K02420]
- BBH88_01850: flagellar biosynthetic protein FliR [K02421]
- BBH88_01840: flagellar biosynthesis protein FlhA [K02400]
- BBH88_01845: flagellar biosynthesis protein FlhB [K02401]
- BBH88_01935: flagellar basal body rod protein FlgB [K02387]
- BBH88_01930: flagellar basal body rod protein FlgC [K02388]
- BBH88_01890: flagellar biosynthesis protein FlgD [K02389]
- flgG (BBH88_01885): flagellar basal body rod protein FlgG [K02390]
- BBH88_01940: flagellar biosynthesis protein FlgG [K02391]
- BBH88_01945: flagellar hook-basal body protein [K02392]
- BBH88_01960: flagellar hook-associated protein FlgK [K02396]
- BBH88_01955: flagellar hook-associated protein 3 [K02397]
- BBH88_02030: flagellin [K02406]
- BBH88_02005: flagellar cap protein [K02407]
- BBH88_01995: flagellar export chaperone FliS [K02422]
- BBH88_02000: flagellar protein FliT [K02423]
- BBH88_01990: flagellar motor protein MotA [K02556]
- BBH88_01985: flagellar motor protein MotB [K02557]
- BBH88_01970: flagellar biosynthesis anti-sigma factor FlgM [K02398]
- BBH88_01715: amino acid ABC transporter substrate-binding protein [K02424]
- BBH88_01790: amino acid ABC transporter substrate-binding protein [K02424]
- BBH88_06590: amino acid ABC transporter substrate-binding protein [K02424]
- BBH88_09370: amino acid ABC transporter substrate-binding protein [K02424]
- BBH88_13435: RNA polymerase sigma factor RpoD [K03086]
- BBH88_01825: RNA polymerase subunit sigma [K02405]

Name of this pathway: Flagellar assembly - Planococcus antarcticus
KEGG pathway pana02040
Class: Cellular Processes > Cell motility
